Organism: Cucumis sativus
Source: MapMan bin assignment (MapMan store resource 536)

Genes assigned to this bin (1):
- csav3_5g008870

MapMan bin: Nucleotide metabolism > purines > ribonucleotide (RN) anabolism > adenylosuccinate lyase (PUR8)
Identifier: 6.1.1.8
Parent bin: Nucleotide metabolism > purines > ribonucleotide (RN) anabolism
